A KEGG organism pathway
Organism: Cavia porcellus (domestic guinea pig) (Eukaryotes > Animals > Mammals > Rodents)
The steps and any description are KEGG's general ones. This genome's genes are matched to them by orthology.

## Interactions and regulation (reference wiring, genes placed by orthology)
* 100724130 [TLR9] activates Myd88.
* Tlr2/Tlr4 activates Myd88.
* Hgf activates Met.
* Itgal/100727643 [ITGB2]/100727919 [ITGB2] binds Icam1.
* Cd40lg binds Cd40.

## Genes
* Tnf (100135630): tumor necrosis factor [K03156]
* Cd40 (100728791): tumor necrosis factor receptor superfamily member 5 [K03160]
* Cd40lg (100733664): CD40 ligand [K03161]
* Il1b (100135556): interleukin-1 beta [K04519]
* Lrp1 (100726418): prolow-density lipoprotein receptor-related protein 1 [K04550]
* Thbs3 (100714970): thrombospondin-3 isoform X1 [K04659]
* Thbs4 (100720036): thrombospondin-4 [K04659]
* Comp (100720040): LOW QUALITY PROTEIN: cartilage oligomeric matrix protein [K04659]
* Thbs2 (100735538): thrombospondin-2 [K04659]
* Ifng (100379568): interferon gamma precursor [K04687]
* Myd88 (100733381): myeloid differentiation primary response protein MyD88 [K04729]
* Met (100718790): hepatocyte growth factor receptor [K05099; EC 2.7.10.1]
* Il6 (106027696): interleukin-6 [K05405]
* Il12a (100379543): interleukin-12 subunit alpha precursor [K05406]
* Csf3 (100729062): granulocyte colony-stimulating factor [K05423]
* Il10 (100715618): interleukin 10 [K05443]
* Hgf (100730730): hepatocyte growth factor isoform X1 [K05460]
* Il18 (100734451): interleukin-18 [K05482]
* Itgal (100713143): integrin alpha-L [K05718]
* Sdc1 (100724584): LOW QUALITY PROTEIN: syndecan-1 [K06257]
* Cd36 (100730182): platelet glycoprotein 4 [K06259]
* 100727643: LOW QUALITY PROTEIN: integrin beta-2-like [K06464]
* 100727919: integrin beta-2 [K06464]
* Pecam1 (100734230): platelet/endothelial cell adhesion molecule [K06471]
* Icam1 (100717967): LOW QUALITY PROTEIN: intercellular adhesion molecule 1 [K06490]
* Sele (100716992): LOW QUALITY PROTEIN: E-selectin [K06494]
* Selp (100716162): P-selectin [K06496]
* Cd81 (100733687): CD81 antigen [K06508]
* Vcam1 (100722681): LOW QUALITY PROTEIN: vascular cell adhesion protein 1 [K06527]
* Ackr1 (101789008): atypical chemokine receptor 1 [K06574]
* Gypc (100722309): glycophorin C [K06576]
* 100723644: NKG2-D type II integral membrane protein isoform X1 [K06728]
* Cxcl8 (100379599): interleukin-8 precursor [K10030]
* Tlr2 (100717682): toll-like receptor 2 [K10159]
* Tlr4 (100724803): toll-like receptor 4 [K10160]
* 100724130: toll-like receptor 9 [K10161]
* Tgfb1 (100135628): transforming growth factor beta-1 precursor [K13375]
* Tgfb2 (100720726): transforming growth factor beta-2 isoform X3 [K13376]
* Tgfb3 (100715426): transforming growth factor beta-3 [K13377]
* 100712878: hemoglobin subunit alpha [K13822]
* Ccl2 (100135494): C-C motif chemokine 2 precursor [K14624]
* 106027640: C-C motif chemokine 2 [K14624]
* Thbs1 (100727882): LOW QUALITY PROTEIN: thrombospondin-1 [K16857]
* 101787140: killer cell lectin-like receptor subfamily A [K23459]

This pathway is Malaria - Cavia porcellus (domestic guinea pig).
KEGG pathway cpoc05144
Class: Human Diseases > Infectious disease: parasitic
